Chromatin organisation > histone chaperone activities > CAF1 histone chaperone complex > component CAF1a/FAS1
Lolium perenne, MapMan bin assignment (PLAZA 5.0)

Identifier: 12.2.1.1
Parent bin: Chromatin organisation > histone chaperone activities > CAF1 histone chaperone complex

Genes assigned to this bin (1):
- V3.Lp_chr7_0.1G5710
